EMBL GEMs Filimonas lacunae DSM 21054: Arginine and proline metabolism
Organism: Filimonas lacunae DSM 21054
24 reactions and 24 genes.
The model file names no subsystems; reactions are grouped by the subsystem or pathway that their identifiers have in BiGG, VMH, KEGG or MetaCyc, so a group may be only a fragment of its pathway.

reaction | equation | compartment | EC | gene rule | PMID
Acetylglutamate kinase | N-Acetyl-L-glutamate + ATP -> N-Acetyl-L-glutamyl 5-phosphate + ADP | cytosol | 2.7.2.8 | WP_076376347.1 | -
N-acetyl-g-glutamyl-phosphate reductase | N-Acetyl-L-glutamate 5-semialdehyde + NADP+ + Phosphate <-> N-Acetyl-L-glutamyl 5-phosphate + H+ + NADPH | cytosol | 1.2.1.38 | WP_076376353.1 | -
Acetylornithine transaminase | N2-Acetyl-L-ornithine + 2-Oxoglutarate <-> N-Acetyl-L-glutamate 5-semialdehyde + L-Glutamate | cytosol | 2.6.1.11 | WP_076376351.1 or WP_076379635.1 | -
Glutamate 5-kinase | ATP + L-Glutamate -> ADP + L-Glutamate 5-phosphate | cytosol | 2.7.2.11 | WP_076381274.1 | -
Glutamate-5-semialdehyde dehydrogenase | L-Glutamate 5-phosphate + H+ + NADPH -> L-Glutamate 5-semialdehyde + NADP+ + Phosphate | cytosol | 1.2.1.41 | WP_076381273.1 | -
L-glutamate 5-semialdehyde dehydratase (spontaneous) | L-Glutamate 5-semialdehyde -> 1-Pyrroline-5-carboxylate + H+ + H2O | cytosol | - | none (spontaneous) | -
1-pyrroline-5-carboxylate dehydrogenase | 1-Pyrroline-5-carboxylate + 2 H2O + NAD+ -> L-Glutamate + H+ + NADH | cytosol | 1.5.1.12 | WP_076380624.1 or WP_076382185.1 or WP_076382467.1 or WP_076382689.1 | -
Pyrroline-5-carboxylate reductase | 1-Pyrroline-5-carboxylate + 2 H+ + NADPH -> NADP+ + L-Proline | cytosol | 1.5.1.2 | WP_076374565.1 | -
Proline dehydrogenase | FAD + L-Proline -> 1-Pyrroline-5-carboxylate + FADH2 + H+ | cytosol | 1.5.99.8 | WP_076382467.1 or WP_076382689.1 | -
Pyrroline-5-carboxylate reductase(nadh) | 1-Pyrroline-5-carboxylate + 2 H+ + NADH -> NAD+ + L-Proline | cytosol | 1.5.99.8 | WP_076374565.1 | -
Glutamate 5 semialdehyde dehydrogenase | L-Glutamate 5-phosphate + H+ + NADH -> L-Glutamate 5-semialdehyde + NAD+ + Phosphate | cytosol | 1.2.1.41 | WP_076381273.1 | -
Carbamoyl-phosphate synthase (glutamine-hydrolysing) | 2 ATP + L-Glutamine + H2O + Bicarbonate -> 2 ADP + Carbamoyl phosphate + L-Glutamate + 2 H+ + Phosphate | cytosol | 6.3.5.5 | WP_076376886.1 or WP_076380225.1 or (WP_076376886.1 and WP_076380225.1) or (WP_076377190.1 and WP_076380225.1) | -
Ornithine carbamoyltransferase | Carbamoyl phosphate + Ornithine <-> L-Citrulline + H+ + Phosphate | cytosol | 2.1.3.3 | WP_076376349.1 | -
Argininosuccinate synthase | L-Aspartate + ATP + L-Citrulline -> AMP + N(omega)-(L-Arginino)succinate + H+ + Diphosphate | cytosol | 6.3.4.5 | WP_076376343.1 or WP_076376355.1 | -
Argininosuccinate lyase | N(omega)-(L-Arginino)succinate <-> L-Arginine + Fumarate | cytosol | 4.3.2.1 | WP_076376343.1 | -
Arginine decarboxylase | L-Arginine + H+ -> Agmatine + CO2 | cytosol | 4.1.1.19 | WP_076380577.1 | -
Agmatinase | Agmatine + H2O -> Putrescine + Urea | cytosol | 3.5.3.11 | WP_076378927.1 | -
Putrescine Transaminase | 2-Oxoglutarate + Putrescine -> 4-Aminobutanal + L-Glutamate | cytosol | 2.6.1.82 | - | -
Aminobutyraldehyde dehydrogenase | 4-Aminobutanal + H2O + NAD+ -> 4-Aminobutanoate + 2 H+ + NADH | cytosol | 1.2.1.3 | WP_076376838.1 | -
4-aminobutyrate transaminase | 4-Aminobutanoate + 2-Oxoglutarate -> L-Glutamate + Succinic semialdehyde | cytosol | 2.6.1.19 | WP_076379103.1 | -
Succinate-semialdehyde dehydrogenase (NAD) | H2O + NAD+ + Succinic semialdehyde -> 2 H+ + NADH + Succinate | cytosol | 1.2.1.24 | WP_076377029.1 | -
Succinate-semialdehyde dehydrogenase (NADP) | H2O + NADP+ + Succinic semialdehyde -> 2 H+ + NADPH + Succinate | cytosol | 1.2.1.79 | WP_076377029.1 or WP_076379984.1 | -
Ornithine cyclodeaminase | Ornithine -> Ammonium + L-Proline | cytosol | 4.3.1.12 | WP_076382762.1 | -
Ornithine transaminase | 2-Oxoglutarate + Ornithine -> L-Glutamate + L-Glutamate 5-semialdehyde | cytosol | 2.6.1.13 | WP_076376351.1 or WP_076379635.1 | -